Pathway: One carbon pool by folate - Candidatus Nitrosoglobus terrae
KEGG pathway ntt00670
Organism: Candidatus Nitrosoglobus terrae (Prokaryotes > Bacteria > other Gammaproteobacteria > Nitrosoglobus)
Genes are placed on KEGG's reference pathway by orthology. The organism may not use every step.
Class: Metabolism > Metabolism of cofactors and vitamins

## C1-unit interconversion, prokaryotes (module M00140, partly present)
1) Tetrahydrofolate <=> 5,10-Methylenetetrahydrofolate. 5,10-Methylenetetrahydrofolate + Glycine + H2O <=> Tetrahydrofolate + L-Serine (R00945, EC 2.1.2.1). Catalysed by glycine hydroxymethyltransferase: TAO_0735.
2) 5,10-Methylenetetrahydrofolate <=> 5,10-Methenyltetrahydrofolate. 5,10-Methylenetetrahydrofolate + NADP+ <=> 5,10-Methenyltetrahydrofolate + NADPH (R01220, EC 1.5.1.5). Catalysed by methylenetetrahydrofolate dehydrogenase (NADP+) / methenyltetrahydrofolate cyclohydrolase: TAO_0843.
3) 5,10-Methenyltetrahydrofolate <=> 10-Formyltetrahydrofolate. 5,10-Methenyltetrahydrofolate + H2O <=> 10-Formyltetrahydrofolate + H+ (R01655, EC 3.5.4.9). Catalysed by methylenetetrahydrofolate dehydrogenase (NADP+) / methenyltetrahydrofolate cyclohydrolase: TAO_0843.
4) 10-Formyltetrahydrofolate <=> Tetrahydrofolate. Reaction R00943. No gene is listed for this step.

## Methionine degradation (module M00035, partly present)
1) L-Methionine => S-Adenosyl-L-methionine. Orthophosphate + Diphosphate + S-Adenosyl-L-methionine <=> ATP + L-Methionine + H2O (R00177, EC 2.5.1.6). Catalysed by S-adenosylmethionine synthetase: TAO_0516.
2) S-Adenosyl-L-methionine => S-Adenosyl-L-homocysteine. S-Adenosyl-L-methionine + DNA cytosine <=> S-Adenosyl-L-homocysteine + 5-Methylcytosine in DNA (R04858, EC 2.1.1.37). Catalysed by DNA (cytosine-5)-methyltransferase 1: TAO_0487, TAO_1311.
3) S-Adenosyl-L-homocysteine => L-Homocysteine. S-Adenosyl-L-homocysteine + H2O <=> Adenosine + L-Homocysteine (R00192, EC 3.13.2.1). Catalysed by adenosylhomocysteinase: TAO_0515.
4) L-Serine + L-Homocysteine => L-Cystathionine. Reaction R01290. No gene is listed for this step.

## Further reactions
  Tetrahydrofolate <=> 5,10-Methylenetetrahydrofolate. [Protein]-S8-aminomethyldihydrolipoyllysine + Tetrahydrofolate <=> Dihydrolipoylprotein + 5,10-Methylenetetrahydrofolate + Ammonia (R04125, EC 2.1.2.10). Catalysed by glycine cleavage system T protein (aminomethyltransferase): TAO_1819.
  5,10-Methylenetetrahydrofolate <=> Dihydrofolate. dUMP + 5,10-Methylenetetrahydrofolate <=> Dihydrofolate + dTMP (R02101, EC 2.1.1.45). Catalysed by thymidylate synthase: TAO_1782.
  Dihydrofolate <=> Tetrahydrofolate. Tetrahydrofolate + NAD+ <=> Dihydrofolate + NADH + H+ (R00936, EC 1.5.1.3). Catalysed by dihydrofolate reductase: TAO_1781.
  Dihydrofolate <=> Tetrahydrofolate. Tetrahydrofolate + NADP+ <=> Dihydrofolate + NADPH + H+ (R00939, EC 1.5.1.3). Catalysed by dihydrofolate reductase: TAO_1781.
  5,10-Methylenetetrahydrofolate => 5-Methyltetrahydrofolate. 5-Methyltetrahydrofolate + NAD+ <=> 5,10-Methylenetetrahydrofolate + NADH + H+ (R07168, EC 1.5.1.54). Catalysed by methylenetetrahydrofolate reductase (NADH): TAO_0514.
  5,10-Methenyltetrahydrofolate => Folinic acid. Folinic acid <=> 5,10-Methenyltetrahydrofolate + H2O (R02300, EC 2.1.2.10). Catalysed by glycine cleavage system T protein (aminomethyltransferase): TAO_1819.
  5,10-Methenyltetrahydrofolate => Tetrahydrofolate. 5'-Phosphoribosylglycinamide + 5,10-Methenyltetrahydrofolate + H2O <=> 5'-Phosphoribosyl-N-formylglycinamide + Tetrahydrofolate (R04326, EC 2.1.2.2). Catalysed by phosphoribosylglycinamide formyltransferase 1: TAO_1441.
  10-Formyltetrahydrofolate <=> Tetrahydrofolate. 10-Formyltetrahydrofolate + 5'-Phosphoribosylglycinamide <=> Tetrahydrofolate + 5'-Phosphoribosyl-N-formylglycinamide (R04325, EC 2.1.2.2). Catalysed by phosphoribosylglycinamide formyltransferase 1: TAO_1441.
  10-Formyltetrahydrofolate <=> Tetrahydrofolate. 10-Formyltetrahydrofolate + 1-(5'-Phosphoribosyl)-5-amino-4-imidazolecarboxamide <=> Tetrahydrofolate + 1-(5'-Phosphoribosyl)-5-formamido-4-imidazolecarboxamide (R04560, EC 2.1.2.3). Catalysed by phosphoribosylaminoimidazolecarboxamide formyltransferase / IMP cyclohydrolase: TAO_0127.
  Folate => Tetrahydrofolate. Tetrahydrofolate + 2 NAD+ <=> Folate + 2 NADH + 2 H+ (R00937, EC 1.5.1.3). Catalysed by dihydrofolate reductase: TAO_1781.
  Folate => Tetrahydrofolate. Tetrahydrofolate + 2 NADP+ <=> Folate + 2 NADPH + 2 H+ (R00940, EC 1.5.1.3). Catalysed by dihydrofolate reductase: TAO_1781.
  Folate <=> Dihydrofolate. Dihydrofolate + NAD+ <=> Folate + NADH + H+ (R02235, EC 1.5.1.3). Catalysed by dihydrofolate reductase: TAO_1781.
  Folate <=> Dihydrofolate. Dihydrofolate + NADP+ <=> Folate + NADPH + H+ (R02236, EC 1.5.1.3). Catalysed by dihydrofolate reductase: TAO_1781.

## Other genes on the map
  TAO_1404: glycine dehydrogenase subunit 1 [K00282; EC 1.4.4.2]
  TAO_0424: glycine dehydrogenase subunit 2 [K00283; EC 1.4.4.2]
  TAO_1275: pyruvate/2-oxoglutarate dehydrogenase complex dihydrolipoamide dehydrogenase (E3) component and related enzyme [K00382; EC 1.8.1.4]
  TAO_1319: dihydrolipoamide dehydrogenase [K00382; EC 1.8.1.4]
  TAO_1405: glycine cleavage system protein H [K02437]

## Modules complete in this genome
  Glycine cleavage system (M00621)
